MapMan bin: Protein homeostasis > proteolysis > serine-type peptidase activities > S10-class serine carboxypeptidase (SCPL)
Species: Brassica rapa
Database: MapMan bin assignment (PLAZA 5.0)
Identifier: 19.4.2.2
Parent bin: Protein homeostasis > proteolysis > serine-type peptidase activities

Genes assigned to this bin (63):
- BraA01t00684Z
- BraA01t00686Z
- BraA01t02344Z
- BraA01t03122Z
- BraA01t03773Z
- BraA01t04257Z
- BraA02t04988Z
- BraA02t04992Z
- BraA02t05338Z
- BraA02t05702Z
- BraA02t06102Z
- BraA02t09054Z
- BraA03t09718Z
- BraA03t10112Z
- BraA03t10410Z
- BraA03t10411Z
- BraA03t10414Z
- BraA03t11942Z
- BraA03t12820Z
- BraA03t13439Z
- BraA03t13624Z
- BraA03t15059Z
- BraA03t15074Z
- BraA04t16601Z
- BraA04t16917Z
- BraA04t16969Z
- BraA04t17377Z
- BraA04t17689Z
- BraA04t18222Z
- BraA04t18223Z
- BraA05t20143Z
- BraA05t22663Z
- BraA05t22666Z
- BraA05t23114Z
- BraA05t23162Z
- BraA06t23979Z
- BraA06t24282Z
- BraA06t25254Z
- BraA07t28488Z
- BraA07t28763Z
- BraA07t29382Z
- BraA07t30623Z
- BraA07t30750Z
- BraA07t31475Z
- BraA07t31476Z
- BraA08t32765Z
- BraA08t33754Z
- BraA08t33868Z
- BraA08t34542Z
- BraA08t35283Z
- BraA09t36677Z
- BraA09t38961Z
- BraA09t39084Z
- BraA09t39307Z
- BraA09t41056Z
- BraA09t41057Z
- BraA09t41114Z
- BraA09t41537Z
- BraA10t43882Z
- BraA10t44320Z
- BraA10t44889Z
- BraA10t44890Z
- BraA10t44891Z
